Organism: Arsukibacterium ikkense. Proteins placed by automatic annotation (unreviewed entries).

Sub-pathway: L-cysteine from L-serine
Step 2 of 2: cysteine synthase (EC 2.5.1.47). Genes: WG68_18010 (A0A0M2UZK8), WG68_11015 (A0A0M2V4C6)
  O-acetyl-L-serine + hydrogen sulfide = L-cysteine + acetate [RHEA:14829]

Pathway: L-cysteine biosynthesis (amino-acid biosynthesis) in Arsukibacterium ikkense.
